Organism: Aeromicrobium terrae. Proteins placed by automatic annotation (unreviewed entries).

Sub-pathway: chorismate from D-erythrose 4-phosphate and phosphoenolpyruvate
Step 1 of 7: 3-deoxy-7-phosphoheptulonate synthase (EC 2.5.1.54). Genes: FHP06_00815 (A0A5C8NPQ3)
  D-erythrose 4-phosphate + phosphoenolpyruvate + H2O = 7-phospho-2-dehydro-3-deoxy-D-arabino-heptonate + phosphate [RHEA:14717]
Step 2 of 7: 3-dehydroquinate synthase (EC 4.2.3.4). Genes: aroB (FHP06_01680, A0A5C8NPY7)
  7-phospho-2-dehydro-3-deoxy-D-arabino-heptonate = 3-dehydroquinate + phosphate [RHEA:21968]
Step 3 of 7: 3-dehydroquinate dehydratase (EC 4.2.1.10). Genes: aroQ (FHP06_06450, A0A5C8NKN8)
  3-dehydroquinate = 3-dehydroshikimate + H2O [RHEA:21096]
Step 5 of 7: shikimate kinase (EC 2.7.1.71). Genes: aroK (FHP06_01675, A0A5C8NM92)
  shikimate + ATP = 3-phosphoshikimate + ADP + H(+) [RHEA:13121]
Step 7 of 7: chorismate synthase (EC 4.2.3.5). Genes: aroC (FHP06_01670, A0A5C8NRA9)
  5-O-(1-carboxyvinyl)-3-phosphoshikimate = chorismate + phosphate [RHEA:21020]

Pathway: chorismate biosynthesis (metabolic intermediate biosynthesis) in Aeromicrobium terrae.
